Peptidoglycan recycling in Oceanibacterium hippocampi

Class: Cell wall biogenesis. Proteins placed by automatic annotation (unreviewed entries).

Member: anhydro-N-acetylmuramic acid kinase (EC 2.7.1.170). Genes: anmK (OCH7691_02159, A0A1Y5SVM8)
  1,6-anhydro-N-acetyl-beta-muramate + ATP + H2O = N-acetyl-D-muramate 6-phosphate + ADP + H(+) [RHEA:24952]
